Pathway: Sulfur relay system - Janthinobacterium lividum
KEGG pathway jlv04122
Organism: Janthinobacterium lividum (Prokaryotes > Bacteria > Betaproteobacteria > Janthinobacterium)
Derived from the reference map by orthology, which does not show that the pathway is active here.
Class: Genetic Information Processing > Folding, sorting and degradation

Interactions and regulation (reference wiring, genes placed by orthology)
- G3257_02925 [iscS]/G3257_21560 [iscS] activates G3257_05320 [TST].
- G3257_02925 [iscS]/G3257_21560 [iscS] activates G3257_07245 [tusA].
- moaD/G3257_02295 [moaD] binds G3257_02525 [moeB].
- moaD/G3257_02295 [moaD] activates moaE.
- G3257_02925 [iscS]/G3257_21560 [iscS] activates G3257_02525 [moeB].

Genes
- G3257_02925: aminotransferase class V-fold PLP-dependent enzyme [K04487; EC 2.8.1.7]
- G3257_21560: IscS subfamily cysteine desulfurase [K04487; EC 2.8.1.7]
- G3257_05320: sulfurtransferase [K01011; EC 2.8.1.1, 2.8.1.2]
- G3257_07245: sulfurtransferase TusA family protein [K04085; EC 2.8.1.-]
- mnmA (G3257_27685): tRNA 2-thiouridine(34) synthase MnmA [K00566; EC 2.8.1.13]
- moaE (G3257_11080): molybdopterin synthase catalytic subunit MoaE [K03635; EC 2.8.1.12]
- moaA (G3257_09595): GTP 3',8-cyclase MoaA [K03639; EC 4.1.99.22]
- moaA (G3257_14800): GTP 3',8-cyclase MoaA [K03639; EC 4.1.99.22]
- moaA (G3257_23765): GTP 3',8-cyclase MoaA [K03639; EC 4.1.99.22]
- G3257_02295: MoaD/ThiS family protein [K03636]
- moaD (G3257_15205): molybdopterin converting factor subunit 1 [K03636]
- G3257_02525: HesA/MoeB/ThiF family protein [K21029; EC 2.7.7.80]
- moaC (G3257_26910): cyclic pyranopterin monophosphate synthase MoaC [K03637; EC 4.6.1.17]
- mog (G3257_26425): molybdopterin adenylyltransferase [K03831; EC 2.7.7.75]
- thiS (G3257_05230): sulfur carrier protein ThiS [K03154]
